Organism: Brachypodium distachyon
Source: MapMan bin assignment (PLAZA 5.0)

Component PSF1 (1):
LOC100823089

Component PSF2 (1):
LOC100838674

Component PSF3 (2):
LOC100829131, LOC100838810

Component SLD5 (1):
- LOC100825702 (DNA replication complex GINS protein SLD5)

MapMan bin: Cell cycle organisation > DNA replication > initiation > GINS DNA replication fork maintenance complex
Identifier: 13.2.2.5
Parent bin: Cell cycle organisation > DNA replication > initiation
Child terms with annotated genes: Cell cycle organisation > DNA replication > initiation > GINS DNA replication fork maintenance complex > component PSF1 (1); Cell cycle organisation > DNA replication > initiation > GINS DNA replication fork maintenance complex > component PSF2 (1); Cell cycle organisation > DNA replication > initiation > GINS DNA replication fork maintenance complex > component PSF3 (2); Cell cycle organisation > DNA replication > initiation > GINS DNA replication fork maintenance complex > component SLD5 (1)
